Ethanolamine degradation in Pseudoxanthomonas spadix BD-a59

Class: Amine and polyamine degradation. Proteins placed by automatic annotation (unreviewed entries).

Member: ethanolamine ammonia-lyase (EC 4.3.1.7). Genes: eutC (DSC_08280, G7UUL6), eutB (DSC_08285, G7UV28)
  ethanolamine = acetaldehyde + NH4(+) [RHEA:15313]
